Organism: Croceibacterium salegens. Proteins placed by automatic annotation (unreviewed entries).

Sub-pathway: menaquinol from 1,4-dihydroxy-2-naphthoate
Step 2 of 2: demethylmenaquinone methyltransferase (EC 2.1.1.163); 2-methoxy-6-polyprenyl-1,4-benzoquinol methylase (EC 2.1.1.201). Genes: ubiE (GRI89_05910, A0A6I4ST39)
  a 2-demethylmenaquinol + S-adenosyl-L-methionine = a menaquinol + S-adenosyl-L-homocysteine + H(+) [RHEA:42640]
  a 2-methoxy-6-(all-trans-polyprenyl)benzene-1,4-diol + S-adenosyl-L-methionine = a 5-methoxy-2-methyl-3-(all-trans-polyprenyl)benzene-1,4-diol + S-adenosyl-L-homocysteine + H(+) [RHEA:28286]

Pathway: menaquinone biosynthesis (quinol/quinone metabolism) in Croceibacterium salegens.
